Adherens junction - Rhinopithecus bieti (black snub-nosed monkey)
KEGG pathway rbb04520
Organism: Rhinopithecus bieti (black snub-nosed monkey) (Eukaryotes > Animals > Mammals > Primates)
Projected from a reference pathway through KEGG orthologs, so not all of it need apply to this organism.
Class: Cellular Processes > Cellular community - eukaryotes

Cell-cell adherens junctions (AJs), the most common type of intercellular adhesions, are important for maintaining tissue architecture and cell polarity and can limit cell movement and proliferation. At AJs, E-cadherin serves as an essential cell adhesion molecules (CAMs). The cytoplasmic tail binds beta-catenin, which in turn binds alpha-catenin. Alpha-catenin is associated with F-actin bundles directly and indirectly. The integrity of the cadherin-catenin complex is negatively regulated by phosphorylation of beta-catenin by receptor tyrosine kinases (RTKs) and cytoplasmic tyrosine kinases (Fer, Fyn, Yes, and Src), which leads to dissociation of the cadherin-catenin complex. Integrity of this complex is positively regulated by beta -catenin phosphorylation by casein kinase II, and dephosphorylation by protein tyrosine phosphatases. Changes in the phosphorylation state of beta-catenin affect cell-cell adhesion, cell migration and the level of signaling beta-catenin. Wnt signaling acts as a positive regulator of beta-catenin by inhibiting beta-catenin degradation, which stabilizes beta-catenin, and causes its accumulation. Cadherin may acts as a negative regulator of signaling beta-catenin as it binds beta-catenin at the cell surface and thereby sequesters it from the nucleus. Nectins also function as CAMs at AJs, but are more highly concentrated at AJs than E-cadherin. Nectins transduce signals through Cdc42 and Rac, which reorganize the actin cytoskeleton, regulate the formation of AJs, and strengthen cell-cell adhesion.

Interactions and regulation (reference wiring, genes placed by orthology):
  Key: -> activation, -| inhibition, => induced expression, =| repressed expression, --- binding, -+- dissociation, ..> indirect effect, -/- lost interaction, ... state change.
  NECTIN1 group (NECTIN1, NECTIN2, NECTIN3, NECTIN4) --- NECTIN1 group
  NECTIN1 group -> PARD3
  NECTIN1 group ..> SRC
  SRC -> FARP2 (phosphorylation)
  SRC ..> RAC1 group (RAC1, RAC2, RAC3, 108515883 [RAC1])
  FARP2 -> CDC42
  CDC42 -> WASL; WAS; IQGAP1
  CDC42 ..> RAC1 group
  WASL -> ACTG1/ACTB/108538232 [ACTB_G1]
  ACTG1/ACTB/108538232 [ACTB_G1] --- ACTN1/ACTN4; VCL; TJP1; CTNNA3/CTNNA2/CTNNA1
  ACTN1/ACTN4 --- LMO7; SSX2IP
  LMO7 --- AFDN
  AFDN --- NECTIN1 group
  AFDN -> ACTG1/ACTB/108538232 [ACTB_G1]
  SSX2IP --- AFDN
  CTNNA3/CTNNA2/CTNNA1 --- ACTN1/ACTN4; VCL; CTNNB1
  VCL --- SORBS1
  SORBS1 --- AFDN
  WAS -> ACTG1/ACTB/108538232 [ACTB_G1]
  IQGAP1 -> ACTG1/ACTB/108538232 [ACTB_G1]
  RAC1 group -> IQGAP1; the complex of WASF2/WASF1/WASF3 + BAIAP2
  the complex of WASF2/WASF1/WASF3 + BAIAP2 -> ACTG1/ACTB/108538232 [ACTB_G1]
  CTNND1 -> CDC42 group (RAC1, CDC42, RAC2, RAC3, 108515883 [RAC1])
  CDC42 group -| IQGAP1
  ACP1/108531875 [ACP1] -> CTNNB1 (dephosphorylation)
  PTPRM -> CTNNB1; CTNND1 (dephosphorylation)
  CDH1 --- CDH1; CTNNB1
  CSNK2A2/CSNK2A1/CSNK2B -> CTNNB1 (phosphorylation)
  RHOA -> ACTG1/ACTB/108538232 [ACTB_G1]
  PTPRB -> CTNNB1 (dephosphorylation)
  PTPRF -> CTNNB1 (dephosphorylation)
  PTPN1 -> CTNNB1 (dephosphorylation)
  PTPN6 -> CTNND1 (dephosphorylation)
  PTPRJ -> CTNND1 (dephosphorylation)
  CTNND1 -| RHOA
  TCF7 group (TCF7, TCF7L1, TCF7L2, LEF1) --- CTNNB1
  IGF1R -| CTNNB1 (phosphorylation)
  CTNNB1 -> CTNNB1
  CDH1 -+- CDH1; CTNNB1
  IQGAP1 -| CTNNB1
  SRC -| CTNNB1 (phosphorylation)
  YES1 -| CTNND1 (phosphorylation)
  YES1 -> FYN (phosphorylation)
  FYN -| CTNNB1; CTNND1 (phosphorylation)
  CTNNA3/CTNNA2/CTNNA1 -+- CTNNB1; ACTG1/ACTB/108538232 [ACTB_G1]
  CTNNA3/CTNNA2/CTNNA1 --- TJP1; AFDN
  ACTG1/ACTB/108538232 [ACTB_G1] --- AFDN
  CDH5 --- CDH5
  CDH5 --- CTNNB1
  CTNNB1 --- CCM2
  CCM2 --- PDCD10; SMURF1/SMURF2
  SMURF1/SMURF2 -| RHOA (ubiquitination)
  RHOA -> ROCK1/ROCK2
  ROCK1/ROCK2 -> MYL2 group (MYL2, MYL5, MYL7, MYL9, MYL10, MYL12B, MYL11, 108533552 [MYL12]) (phosphorylation)
  MET -| CTNND1; CTNNB1 (phosphorylation)
  EGFR/ERBB2 -| CTNND1; CTNNB1 (phosphorylation)
  EGFR/ERBB2 ..> MAPK3/MAPK1
  MAPK3/MAPK1 ..> SNAI2
  FGFR1 ..> SNAI1
  TGFBR2/TGFBR1 ..> SNAI1; the complex of SMAD4 + SMAD3
  HEG1 --- KRIT1
  KRIT1 --- CCM2; RAP1A/RAP1B/108525739 [RAP1A]
  RAP1A/RAP1B/108525739 [RAP1A] --- RADIL
  ARHGAP29 -| RHOA
  MAP3K7 -> NLK (phosphorylation)

Genes:
  FYN (108512073): tyrosine-protein kinase Fyn isoform X1 [K05703; EC 2.7.10.2]
  MYL2 (108512247): myosin regulatory light chain 2, ventricular/cardiac muscle isoform [K10351]
  PDCD10 (108512266): programmed cell death protein 10 isoform X1 [K18269]
  FGFR1 (108512401): fibroblast growth factor receptor 1 isoform X1 [K04362; EC 2.7.10.1]
  TGFBR1 (108512466): TGF-beta receptor type-1 isoform X1 [K04674; EC 2.7.11.30]
  RAC2 (108512764): ras-related C3 botulinum toxin substrate 2 [K07860]
  WASF3 (108512939): wiskott-Aldrich syndrome protein family member 3 isoform X1 [K06083]
  CDH1 (108514542): LOW QUALITY PROTEIN: cadherin-1 [K05689]
  SMAD3 (108514714): mothers against decapentaplegic homolog 3 isoform X1 [K23605]
  CTNND1 (108514849): catenin delta-1 isoform X1 [K05690]
  108515883: ras-related C3 botulinum toxin substrate 1-like isoform X1 [K04392]
  LEF1 (108515891): lymphoid enhancer-binding factor 1 isoform X1 [K04492]
  ROCK2 (108516461): rho-associated protein kinase 2 isoform X1 [K17388; EC 2.7.11.39]
  TGFBR2 (108516558): TGF-beta receptor type-2 [K04388; EC 2.7.11.30]
  VCL (108516871): LOW QUALITY PROTEIN: vinculin [K05700]
  IQGAP1 (108517209): LOW QUALITY PROTEIN: ras GTPase-activating-like protein IQGAP1 [K16848]
  HEG1 (108517433): protein HEG homolog 1 isoform X1 [K24472]
  WAS (108517463): LOW QUALITY PROTEIN: wiskott-Aldrich syndrome protein [K05747]
  WASF2 (108518185): wiskott-Aldrich syndrome protein family member 2 [K05748]
  MYL10 (108518899): myosin regulatory light chain 10 isoform X1 [K12756]
  SRC (108519844): proto-oncogene tyrosine-protein kinase Src isoform X1 [K05704; EC 2.7.10.2]
  CSNK2B (108520243): casein kinase II subunit beta isoform X1 [K03115]
  CDH5 (108520757): cadherin-5 [K06533]
  ACP1 (108520792): low molecular weight phosphotyrosine protein phosphatase isoform X1 [K14394; EC 3.1.3.2, 3.1.3.48]
  FARP2 (108521081): FERM, RhoGEF and pleckstrin domain-containing protein 2 [K06082]
  NECTIN4 (108521191): nectin-4 isoform X1 [K06593]
  EGFR (108522039): epidermal growth factor receptor isoform X1 [K04361; EC 2.7.10.1]
  MYL9 (108523051): myosin regulatory light polypeptide 9 isoform X1 [K12755]
  WASL (108523244): LOW QUALITY PROTEIN: neural Wiskott-Aldrich syndrome protein [K23612]
  SMURF1 (108523576): E3 ubiquitin-protein ligase SMURF1 [K04678; EC 2.3.2.26]
  MAPK3 (108523695): mitogen-activated protein kinase 3 isoform X1 [K04371; EC 2.7.11.24]
  PTPRM (108523921): receptor-type tyrosine-protein phosphatase mu isoform X1 [K05693; EC 3.1.3.48]
  RAC1 (108523982): ras-related C3 botulinum toxin substrate 1 [K04392]
  MYL5 (108524384): myosin light chain 5 isoform X1 [K12753]
  PTPRJ (108524659): LOW QUALITY PROTEIN: receptor-type tyrosine-protein phosphatase eta [K05698; EC 3.1.3.48]
  108525739: Ras-related protein Rap-1A [K04353]
  PTPRB (108526669): receptor-type tyrosine-protein phosphatase beta isoform X1 [K05694; EC 3.1.3.48]
  TJP1 (108526799): LOW QUALITY PROTEIN: tight junction protein ZO-1 [K05701]
  RHOA (108526989): transforming protein RhoA [K04513]
  LMO7 (108527177): LIM domain only protein 7 isoform X1 [K06084]
  SSX2IP (108527697): afadin- and alpha-actinin-binding protein isoform X1 [K06085]
  ERBB2 (108527784): receptor tyrosine-protein kinase erbB-2 isoform X1 [K05083; EC 2.7.10.1]
  RAP1A (108528085): ras-related protein Rap-1A [K04353]
  EP300 (108528445): LOW QUALITY PROTEIN: histone acetyltransferase p300 [K04498; EC 2.3.1.48]
  KRIT1 (108528497): krev interaction trapped protein 1 [K17705]
  NECTIN1 (108528610): nectin-1 [K06081]
  MET (108528695): LOW QUALITY PROTEIN: hepatocyte growth factor receptor [K05099; EC 2.7.10.1]
  PARD3 (108529253): partitioning defective 3 homolog isoform X1 [K04237]
  CCM2 (108529375): cerebral cavernous malformations 2 protein isoform X1 [K26416]
  TCF7 (108529562): LOW QUALITY PROTEIN: transcription factor 7 [K02620]
  ROCK1 (108530562): LOW QUALITY PROTEIN: rho-associated protein kinase 1 [K04514; EC 2.7.11.39]
  YES1 (108530574): tyrosine-protein kinase Yes [K05705; EC 2.7.10.2]
  NECTIN2 (108531048): nectin-2 [K06531]
  108531875: low molecular weight phosphotyrosine protein phosphatase-like [K14394; EC 3.1.3.2, 3.1.3.48]
  RAP1B (108532250): ras-related protein Rap-1b [K07836]
  CTNNA3 (108532449): catenin alpha-3 [K05691]
  SMAD4 (108533135): mothers against decapentaplegic homolog 4 [K04501]
  SNAI2 (108533199): zinc finger protein SNAI2 [K05706]
  108533552: myosin regulatory light chain 12A isoform X1 [K12757]
  MYL12B (108533553): myosin regulatory light chain 12B [K12757]
  ACTN1 (108533731): alpha-actinin-1 isoform X1 [K05699]
  CSNK2A2 (108533896): casein kinase II subunit alpha' isoform X1 [K03097; EC 2.7.11.1]
  RAC3 (108534092): ras-related C3 botulinum toxin substrate 3 isoform X1 [K07861]
  ACTG1 (108534125): actin, cytoplasmic 2 [K05692]
  BAIAP2 (108534134): brain-specific angiogenesis inhibitor 1-associated protein 2 isoform X1 [K05627]
  ARHGAP29 (108534434): LOW QUALITY PROTEIN: rho GTPase-activating protein 29 [K20644]
  INSR (108534554): LOW QUALITY PROTEIN: insulin receptor [K04527; EC 2.7.10.1]
  MYL11 (108535399): myosin regulatory light chain 2, skeletal muscle isoform [K12758]
  PTPRF (108535694): receptor-type tyrosine-protein phosphatase F isoform X1 [K05695; EC 3.1.3.48]
  NECTIN3 (108535910): nectin-3 isoform X1 [K06592]
  MAPK1 (108536070): mitogen-activated protein kinase 1 [K04371; EC 2.7.11.24]
  SMURF2 (108536248): E3 ubiquitin-protein ligase SMURF2 [K04678; EC 2.3.2.26]
  108538232: LOW QUALITY PROTEIN: actin-like [K05692]
  ACTB (108538237): actin, cytoplasmic 1 [K05692]
  CREBBP (108538320): LOW QUALITY PROTEIN: CREB-binding protein [K04498; EC 2.3.1.48]
  CDC42 (108538451): cell division control protein 42 homolog isoform X1 [K04393]
  IGF1R (108538668): insulin-like growth factor 1 receptor isoform X1 [K05087; EC 2.7.10.1]
  ACTN4 (108539029): alpha-actinin-4 isoform X1 [K05699]
  SNAI1 (108539438): zinc finger protein SNAI1 [K05707]
  PTPN1 (108539452): tyrosine-protein phosphatase non-receptor type 1 [K05696; EC 3.1.3.48]
  MAP3K7 (108539499): mitogen-activated protein kinase kinase kinase 7 isoform X1 [K04427; EC 2.7.11.25]
  CTNNA2 (108539664): catenin alpha-2 isoform X1 [K05691]
  NLK (108539940): serine/threonine-protein kinase NLK [K04468; EC 2.7.11.24]
  WASF1 (108540547): wiskott-Aldrich syndrome protein family member 1 isoform X1 [K05753]
  CTNNA1 (108541687): catenin alpha-1 isoform X1 [K05691]
  PTPN6 (108542024): tyrosine-protein phosphatase non-receptor type 6 isoform X1 [K05697; EC 3.1.3.48]
  TCF7L2 (108542456): transcription factor 7-like 2 isoform X1 [K04491]
  CTNNB1 (108542618): catenin beta-1 isoform X1 [K02105]
  TCF7L1 (108542809): transcription factor 7-like 1 [K04490]
  SORBS1 (108543802): sorbin and SH3 domain-containing protein 1 isoform X1 [K06086]
  RADIL (108543986): ras-associating and dilute domain-containing protein isoform X1 [K26418]
  MYL7 (108544023): myosin regulatory light chain 2, atrial isoform isoform X1 [K12754]
  AFDN (108544169): afadin isoform X1 [K05702]
  CSNK2A1 (108544543): casein kinase II subunit alpha isoform X1 [K03097; EC 2.7.11.1]

Related pathways:
  MAPK signaling pathway; Cytokine-cytokine receptor interaction; Wnt signaling pathway; TGF-beta signaling pathway; Tight junction; Regulation of actin cytoskeleton
